molybdenum cofactor biosynthesis

Organism: Ananas comosus
Source: PineappleCyc enzyme list, placed on PMN pathways by enzyme name (computationally predicted pathway/genome database)

Identifier: PWY-6823
Pathway class: Molybdenum-Containing Cofactor Biosynthesis
Linked pathways: molybdopterin -> molybdenum cofactor biosynthesis
Evidence in the reference record: experimental

Summary (from the reference record of this pathway):
General Background The transition element molybdenum (Mo) has been long known as an essential micronutrient across the kingdoms of plants, animals, fungi and bacteria. However, molybdate itself is catalytically inactive and, with the exception of bacterial nitrogenase, needs to be activated through complexation by a special cofactor. There are several molybdenum cofactors, including molybdopterin (MPT), guanylyl molybdenum cofactor (MGD), cytidylyl molybdenum cofactor, or others [PMID 1587808]. The chemical nature and biosynthesis of molybdenum cofactors have been investigated in detail in bacteria [PMID 7836363, 8514783, 8514782, 1587808, 14761975] and plants [PMID 16669776, 16784786, 12147719, 16234918, 9421926]. All of the different cofactors are synthesized from molybdopterin (MPT). The variability of the molybdenum cofactors found in bacteria is achieved by the attachment of GMP, AMP, IMP, or CMP to the phosphate group of MPT. The MPT structure is conserved in all organisms and it has been demonstrated that its biosynthesis is preserved in bacteria and plants alike. It is produced from GTP via cyclic pyranopterin monophosphate (precursor Z) in two steps catalyzed by cyclic pyranopterin monophosphate synthase and molybdopterin synthase [PMID 7890743]. The small subunits of MPT synthases from different organisms (such as the bacterial MoaD protein) contain a double glycine motif at the C terminus. The free carboxylate group of the terminal glycine is activated by an accessory protein (MoeB in bacteria, MOCS3 in humans and Cnx5 in plants) to a carboxy-adenylate form, which is then sulfurylated by a sulfurase, resulting in a thiocarboxylate. Each small subunit in the complex donates the sulfur atom of the thiocarboxylate to cyclic pyranopterin monophosphate, resulting in formation of molybdopterin [PMID 11459846]. The insertion of Mo into molybdopterin, forming the biologically active prosthetic group, is catalyzed in eukaryotes by a multifunctional two-domain protein. The protein first activates molybdopterin to adenylyl-molybdopterin [PMID 15504727, 9341109, 11554796, 12590921, 10823911] and then inserts molybdate into the cofactor in a step that involves AMP cleavage [PMID 16636046, 15504727]. In a somewhat analogous manner, in Escherichia coli the MoeA protein mediates ligation of Mo to molybdopterin while the MogA protein enhances this process in an ATP-dependent manner [PMID 17198377]. The insertion of Mo coincides with the release of copper bound to the molybdopterin dithiolate sulfur [PMID 15306815] which seems to play a more stabilizing role of MPT-AMP than being actively involved in Mo insertion [PMID 16636046]. About This Pathway A difference between the prokaryotic and eukaryotic pathways occurs early in the pathway. In the bacterial pathway, the cysteine desulfurase (IscS) transfers a sulfur atom from L-cysteine directly to the small subunit of the MPT synthase, MoaD. In the eukaryotic pathway the sulfur from L-cysteine is first transferred to a cysteine desulfurylase (NFS1) [PMID 18650437], which transfers it to the sulfurylase domain of MOCS3. The latter transfers the sulfur to the small subunit of the molybdopterin synthase. Other differences between the two pathways are at the enzyme level. Some of the eukaryotic enzymes are fusion proteins with two functional domains, each catalyzing a different step in the pathway, while the bacterial proteins are single domain enzymes and catalyze only a single step.

Reactions in order:
1. S-adenosyl-L-methionine + GTP + a reduced two electron carrier => (8S)-3',8-cyclo-7,8-dihydroguanosine 5'-triphosphate + L-methionine + 5'-deoxyadenosine + an oxidized electron carrier + H+ (EC 4.1.99.22; RXN-8340)
   enzyme: GTP 3',8'-cyclase, encoded by Aco015685, Aco010835, Aco022647
2. (8S)-3',8-cyclo-7,8-dihydroguanosine 5'-triphosphate => cyclic pyranopterin phosphate + diphosphate (EC 4.6.1.17; RXN-17809)
   enzyme: cyclic pyranopterin monophosphate synthase, encoded by Aco010835
3. cyclic pyranopterin phosphate + 2 thiocarboxylated [small subunit of molybdopterin synthase] + H2O => molybdopterin + 2 small subunit of molybdopterin synthase + 3 H+ (EC 2.8.1.12; RXN-8342)
   enzyme: molybdopterin synthase, encoded by Aco025872
   follows step 5
4. a small subunit of molybdopterin synthase + ATP + H+ => a carboxy-adenylated [small subunit of molybdopterin synthase] + diphosphate (EC 2.7.7.80; RXN-11361)
   enzyme: molybdopterin-synthase adenylyltransferase, encoded by Aco006110, Aco018465
5. a carboxy-adenylated [small subunit of molybdopterin synthase] + a [molybdopterin synthase sulfurtransferase]-S-sulfanyl-L-cysteine + a reduced two electron carrier => a thiocarboxylated [small subunit of molybdopterin synthase] + a [molybdopterin synthase sulfurtransferase]-L-cysteine + AMP + an oxidized electron carrier + H+ (EC 2.8.1.11; RXN-12473)
   enzyme: molybdopterin synthase sulfurtransferase, encoded by Aco018465
6. H+ + molybdopterin + ATP => adenylyl-molybdopterin + diphosphate (EC 2.7.7.75; RXN-8344)
   no enzyme is linked to this step in the database
   follows step 3
7. adenylyl-molybdopterin + molybdate + H+ => MoO2-molybdopterin cofactor + AMP + H2O (EC 2.10.1.1; RXN-8348)
   enzyme: molybdopterin molybdotransferase, encoded by Aco004540
8. L-cysteine + an [L-cysteine desulfurase]-L-cysteine <=> L-alanine + an [L-cysteine desulfurase]-S-sulfanyl-L-cysteine (EC 2.8.1.7; RXN0-308)
   enzyme: L-cysteine:[protein cysteine] sulfurtransferase, encoded by Aco000294, Aco009464, Aco015712, Aco012561, Aco009452, Aco007942

Genes (13): Aco015685, Aco010835, Aco022647, Aco025872, Aco006110, Aco018465, Aco004540, Aco000294, Aco009464, Aco015712, Aco012561, Aco009452, Aco007942
